Hydrolases: acting on acid anhydrides (EC 3.6) in the metabolic network bigg_iEK1008 of Mycobacterium tuberculosis (strain ATCC 25618 / H37Rv)

- Guanosine-5'-triphosphate,3'-diphosphate diphosphatase (GTPDPDP): guanosine 3',5'-bis(diphosphate) + H(+) + phosphate <=> guanosine 3'-diphosphate 5'-triphosphate + H2O [cytoplasm]. EC 3.6.1.40
- Inorganic diphosphatase (PPA): diphosphate + H2O => H(+) + 2 phosphate [cytoplasm]. Genes: ppa. EC 3.6.1.1
- NAD diphosphatase (NADDP): NAD(+) + H2O => AMP + 2 H(+) + beta-nicotinamide D-ribonucleotide [cytoplasm]. Genes: nudC. EC 3.6.1.22
- Phosphoribosyl-ATP pyrophosphatase (PRATPP): 1-(5-Phosphoribosyl)-ATP + H2O => diphosphate + H(+) + 1-(5-Phosphoribosyl)-AMP [cytoplasm]. Genes: hisE. EC 3.6.1.31
- Dihydroneopterin monophosphate dephosphorylase (DNMPPA): 7,8-dihydroneopterin 3'-phosphate + H2O => a 7,8-dihydroneopterin + phosphate [cytoplasm]. EC 3.6.1, 3.6.1.-
- ATP maintenance requirement (ATPM): ATP + H2O => ADP + H(+) + phosphate [cytoplasm]. EC 3.6.4.13, 5.6.2.4, 3.6.4.12, 5.6.2.3
- CDP-Diacylglycerol pyrophostatase (n-C16:0) (CDAPPA160): 1,2-dihexadecanoyl-sn-glycero-3-CDP + H2O => CMP + 2 H(+) + 1,2-dihexadecanoyl-sn-glycero-3-phosphate [cytoplasm]. Genes: cdh. EC 3.6.1.26
- GTP diphosphohydrolase (GTPH1): GTP + 2 H2O => GMP + 2 H(+) + 2 phosphate [cytoplasm]. Genes: relA. EC 3.6.1.5
- Nucleoside-triphosphatase (GTP) (NTP3): GTP + H2O => GDP + H(+) + phosphate [cytoplasm]. Genes: fusA1. EC 3.6.5.n1, 3.6.5.4, 3.6.5.2, 3.6.5.3
- Nucleoside triphosphate pyrophosphorylase (gtp) (NTPP2): GTP + H2O => GMP + diphosphate + H(+) [cytoplasm]. EC 3.6.1.55, 3.6.1.9, 3.6.1.8
- Nucleoside triphosphate pyrophosphorylase (ctp) (NTPP4): CTP + H2O => CMP + diphosphate + H(+) [cytoplasm]. Genes: mutT2. EC 3.6.1.9, 3.6.1.65, 3.6.1.8
- Nucleoside triphosphate pyrophosphorylase (utp) (NTPP8): UTP + H2O => diphosphate + UMP + H(+) [cytoplasm]. EC 3.6.1.9
- Dihydroneopterin triphosphate pyrophosphatase (DNTPPA): 7,8-dihydroneopterin 3'-triphosphate + H2O => diphosphate + 7,8-dihydroneopterin 3'-phosphate + H(+) [cytoplasm]. EC 3.6.1.67
- Acylphosphatase (2) (ACYP_2): acetyl phosphate + H2O => H(+) + acetate + phosphate [cytoplasm]. Genes: acyP. EC 3.6.1.7
- Nucleoside triphosphate pyrophosphorylase (datp) (NTPP5): dATP + H2O => diphosphate + H(+) + dAMP [cytoplasm]. EC 3.6.1.8, 3.6.1.9
- Nucleoside triphosphate pyrophosphorylase (dctp) (NTPP3): dCTP + H2O => diphosphate + H(+) + dCMP [cytoplasm]. EC 3.6.1.12, 3.6.1.9, 3.6.1.23, 3.6.1.65
- Nucleoside triphosphate pyrophosphorylase (dttp) (NTPP7): dTTP + H2O => diphosphate + H(+) + dTMP [cytoplasm]. EC 3.6.1.9
- DUTP diphosphatase (DUTPDP): dUTP + H2O => diphosphate + H(+) + dUMP [cytoplasm]. Genes: dut. EC 3.6.1.23
